5-phospho-alpha-D-ribose 1-diphosphate biosynthesis in Planotetraspora thailandica

Class: Metabolic intermediate biosynthesis. Proteins placed by automatic annotation (unreviewed entries).

Sub-pathway: 5-phospho-alpha-D-ribose 1-diphosphate from D-ribose 5-phosphate (route I)
Step 1 of 1: ribose-phosphate diphosphokinase (EC 2.7.6.1). Genes: prs (Pth03_12900, A0A8J3UXW6)
  D-ribose 5-phosphate + ATP = 5-phospho-alpha-D-ribose 1-diphosphate + AMP + H(+) [RHEA:15609]
